Phenylalanine metabolism in Photobacterium phosphoreum
Subsystem of Photobacterium_phosphoreum_S19_bc15_testmultiplegenomes (TheMEMOLab/SalmonMicrobialGenomeAtlas_SMGA), a genome-scale metabolic model of Photobacterium phosphoreum. It holds 3 reactions and 11 genes.
The model file names no subsystems; reactions are grouped by the subsystem or pathway that their identifiers have in BiGG, VMH, KEGG or MetaCyc, so a group may be only a fragment of its pathway.

reaction | equation | compartment | EC | gene rule | PMID
R_rxn00171: acetaldehyde NAD plus oxidoreductase CoA acetylating | NAD+ + CoA + Acetaldehyde <-> H+ + NADH + Acetyl-CoA | cytosol | 1.2.1.10 | (Photobacterium_phosphoreum_S19_bc15__testmultiplegenomes.RAST.CDS.3482 or Photobacterium_phosphoreum_S19_bc15__testmultiplegenomes.RAST.CDS.796 or Photobacterium_phosphoreum_S19_bc15__testmultiplegenomes.RAST.CDS.785 or Photobacterium_phosphoreum_S19_bc15__testmultiplegenomes.RAST.CDS.2440 or Photobacterium_phosphoreum_S19_bc15__testmultiplegenomes.RAST.CDS.2399 or Photobacterium_phosphoreum_S19_bc15__testmultiplegenomes.RAST.CDS.3483) or Photobacterium_phosphoreum_S19_bc15__testmultiplegenomes.RAST.CDS.2440 | -
R_rxn00493: L Phenylalanine 2 oxoglutarate aminotransferase | 2-Oxoglutarate + L-Phenylalanine <-> L-Glutamate + Phenylpyruvate | cytosol | 2.6.1.1, 2.6.1.5, 2.6.1.57 | Photobacterium_phosphoreum_S19_bc15__testmultiplegenomes.RAST.CDS.2451 or (Photobacterium_phosphoreum_S19_bc15__testmultiplegenomes.RAST.CDS.2251 or Photobacterium_phosphoreum_S19_bc15__testmultiplegenomes.RAST.CDS.3930) | -
R_rxn04750: S 3 hydroxyacyl CoA NAD plus oxidoreductase | 4 H+ + NAD+ + (3S)-3-Hydroxyadipyl-CoA <-> NADH + 3-Oxoadipyl-CoA | cytosol | 1.1.1.157, 1.1.1.35 | Photobacterium_phosphoreum_S19_bc15__testmultiplegenomes.RAST.CDS.370 or Photobacterium_phosphoreum_S19_bc15__testmultiplegenomes.RAST.CDS.2586 | -